MapMan bin: Redox homeostasis > thiol-based redox regulation > peroxiredoxin activities > 1-Cys peroxiredoxin (1-CysPrx)
Species: Ceratophyllum demersum
Database: MapMan bin assignment (PLAZA 5.0)
Identifier: 10.4.2.3
Parent bin: Redox homeostasis > thiol-based redox regulation > peroxiredoxin activities

Genes assigned to this bin (1):
- CDE02G0842
